MapMan bin: Lipid metabolism > sphingolipid biosynthesis > ceramide kinase
Species: Carpinus fangiana
Database: MapMan bin assignment (PLAZA 5.0)
Identifier: 5.4.13
Parent bin: Lipid metabolism > sphingolipid biosynthesis

Genes assigned to this bin (1):
- Cfa013565
